RNA biosynthesis > RNA polymerase II-dependent transcription > upstream transcription pausing
Ananas comosus, MapMan bin assignment (PLAZA 5.0)

Identifier: 15.3.7
Parent bin: RNA biosynthesis > RNA polymerase II-dependent transcription
Child terms with annotated genes: RNA biosynthesis > RNA polymerase II-dependent transcription > upstream transcription pausing > regulatory protein (BDR) (1)

RNA biosynthesis > RNA polymerase II-dependent transcription > upstream transcription pausing > regulatory protein (BDR) (1):
- LOC109710968 (uncharacterized LOC109710968)
